EMBL GEMs Neorhizobium galegae bv orientalis str HAMBI 540: Oxidative Phosphorylation
Organism: Neorhizobium galegae bv orientalis str HAMBI 540
20 reactions and 31 genes.
The model file names no subsystems; reactions are grouped by the subsystem or pathway that their identifiers have in BiGG, VMH, KEGG or MetaCyc, so a group may be only a fragment of its pathway.

reaction | equation | compartment | EC | gene rule | PMID
CYTBDpp: Cytochrome oxidase bd (ubiquinol-8: 2 protons) (periplasm) | 2 H+ [cytosol] + 0.5 O2 [cytosol] + Ubiquinol-8 [cytosol] -> H2O [cytosol] + Ubiquinone-8 [cytosol] + 2 H+ [periplasm] | several | - | WP_038590148.1 and WP_038590151.1 | -
CYTBO3: Cytochrome oxidase bo3 (ubiquinol-8: 2.5 protons) | 2.5 H+ [cytosol] + 0.5 O2 [cytosol] + Ubiquinol-8 [cytosol] -> H2O [cytosol] + Ubiquinone-8 [cytosol] + 2.5 H+ [extracellular space] | several | - | WP_040124287.1 and WP_041364201.1 and WP_041364203.1 and WP_041364206.1 | -
CYTBO3_4pp: Cytochrome oxidase bo3 (ubiquinol-8: 4 protons) (periplasm) | 4 H+ [cytosol] + 0.5 O2 [cytosol] + Ubiquinol-8 [cytosol] -> H2O [cytosol] + Ubiquinone-8 [cytosol] + 4 H+ [periplasm] | several | - | WP_040124287.1 and WP_041364201.1 and WP_041364203.1 and WP_041364206.1 | -
G3PD5: Glycerol-3-phosphate dehydrogenase (ubiquinone-8) | Glycerol 3-phosphate + Ubiquinone-8 -> Dihydroxyacetone phosphate + Ubiquinol-8 | cytosol | - | WP_038583576.1 | -
GLCDe: Glucose dehydrogenase (ubiquinone-8 as acceptor) | Ubiquinone-8 [cytosol] + D-Glucose [extracellular space] + H2O [extracellular space] -> Ubiquinol-8 [cytosol] + D-Gluconate [extracellular space] + H+ [extracellular space] | several | - | WP_038590042.1 | -
GLCDpp: Glucose dehydrogenase (ubiquinone-8 as acceptor) (periplasm) | Ubiquinone-8 [cytosol] + D-Glucose [periplasm] + H2O [periplasm] -> Ubiquinol-8 [cytosol] + D-Gluconate [periplasm] + H+ [periplasm] | several | - | WP_038590042.1 or WP_038593655.1 | -
L_LACD2: L-Lactate dehydrogenase (ubiquinone) | L-Lactate + Ubiquinone-8 -> Pyruvate + Ubiquinol-8 | cytosol | 1.1.2.3 | WP_038588586.1 or WP_041363981.1 | -
L_LACD3: L-Lactate dehydrogenase (menaquinone) | L-Lactate + Menaquinone 8 -> Menaquinol 8 + Pyruvate | cytosol | 1.1.2.3 | WP_038588586.1 or WP_041363981.1 | -
NADH10: NADH dehydrogenase (menaquinone-8 & 0 protons) | H+ + Menaquinone 8 + NADH -> Menaquinol 8 + NAD+ | cytosol | - | WP_038585927.1 | -
NADH5: NADH dehydrogenase (ubiquinone-8 ) | H+ + NADH + Ubiquinone-8 -> NAD+ + Ubiquinol-8 | cytosol | - | WP_038585704.1 or WP_080724944.1 | -
NADPHQR2: NADPH Quinone Reductase (Ubiquinone-8) | H+ + NADPH + Ubiquinone-8 -> NADP+ + Ubiquinol-8 | cytosol | - | WP_038587277.1 or WP_041364777.1 | -
NADPHQR3: NADPH Quinone Reductase (Menaquinone-8) | H+ + Menaquinone 8 + NADPH -> Menaquinol 8 + NADP+ | cytosol | - | WP_038585927.1 | -
NADTRHD: NAD transhydrogenase | NAD+ + NADPH -> NADH + NADP+ | cytosol | 1.6.1.3 | WP_038586240.1 or (WP_038589607.1 and WP_080724958.1) | -
NTRIR2x: Nitrite Reductase (NADH) | 5 H+ + 3 NADH + Nitrite -> 2 H2O + 3 NAD+ + Ammonium | cytosol | 1.7.1.4 | WP_038545923.1 and WP_038590290.1 | -
QRr | H+ + NADPH + Ubiquinone -> NADP+ + Ubiquinol | cytosol | - | WP_038584602.1 | -
THD2: NAD(P) transhydrogenase | NADH [cytosol] + NADP+ [cytosol] + 2 H+ [extracellular space] -> 2 H+ [cytosol] + NAD+ [cytosol] + NADPH [cytosol] | several | 1.6.1.1 | WP_038589607.1 and WP_080724958.1 | -
THD2pp: NAD(P) transhydrogenase (periplasm) | NADH [cytosol] + NADP+ [cytosol] + 2 H+ [periplasm] -> 2 H+ [cytosol] + NAD+ [cytosol] + NADPH [cytosol] | several | 1.6.1.1 | WP_038589607.1 and WP_080724958.1 | -
TRDR: Thioredoxin reductase (NADPH) | H+ + NADPH + Oxidized thioredoxin -> NADP+ + Reduced thioredoxin | cytosol | 1.8.1.9 | WP_038588254.1 or WP_038590908.1 or WP_046599264.1 or (WP_038588254.1 and WP_038590986.1) or (WP_038588254.1 and WP_038591637.1) | -
CYO1a | 2 H+ [cytosol] + 2 Ferricytochrome c [cytosol] + Ubiquinol [cytosol] -> 2 H+ [extracellular space] + 2 Ferrocytochrome c C42H53FeN8O6S2 [cytosol] + Ubiquinone [cytosol] | several | - | - | -
CYO1b | 0.5 O2 + 2 Ferrocytochrome c C42H53FeN8O6S2 -> H2O + 2 Ferricytochrome c | cytosol | - | WP_038584274.1 and WP_038584277.1 and WP_038592941.1 and WP_046601497.1 | -